Organism: Oryza sativa ssp. indica
Source: MapMan bin assignment (PLAZA 5.0)

Genes assigned to this bin (1):
- OsR498G0306887900.01

MapMan bin: Protein modification > phosphorylation > protein kinase (TTK)
Identifier: 18.4.16
Parent bin: Protein modification > phosphorylation
